Organism: Plasmodium coatneyi. Proteins placed by automatic annotation (unreviewed entries).

Member: adenosine deaminase (EC 3.5.4.4). Genes: PCOAH_00014080 (A0A1B1DW92)
  adenosine + H2O + H(+) = inosine + NH4(+) [RHEA:24408]

Pathway: purine nucleoside salvage (purine metabolism) in Plasmodium coatneyi.
